Polypeptide chain elongation in Deinococcus hopiensis KR-140

Class: Protein biosynthesis. Proteins placed by automatic annotation (unreviewed entries).

Other members. Genes: efp (SAMN00790413_02651, A0A1W1VNR4)
